L-proline biosynthesis in Fusarium ambrosium

Class: Amino-acid biosynthesis. Proteins placed by automatic annotation (unreviewed entries).

Sub-pathway: L-glutamate 5-semialdehyde from L-glutamate
Step 2 of 2: glutamate-5-semialdehyde dehydrogenase (EC 1.2.1.41). Genes: CDV31_003803 (A0A428UT02)
  L-glutamate 5-semialdehyde + phosphate + NADP(+) = L-glutamyl 5-phosphate + NADPH + H(+) [RHEA:19541]

Sub-pathway: L-glutamate 5-semialdehyde from L-ornithine
Step 1 of 1: ornithine aminotransferase (EC 2.6.1.13). Genes: CDV31_010909 (A0A428TK42), CDV31_003169 (A0A428UUI9), CDV31_002728 (A0A428UVV0)
  a 2-oxocarboxylate + L-ornithine = L-glutamate 5-semialdehyde + an L-alpha-amino acid [RHEA:13877]

Sub-pathway: L-proline from L-glutamate 5-semialdehyde
Step 1 of 1: pyrroline-5-carboxylate reductase (EC 1.5.1.2). Genes: CDV31_007752 (A0A428U4R3), CDV31_002046 (A0A428UXT6)
  L-proline + NADP(+) = (S)-1-pyrroline-5-carboxylate + NADPH + 2 H(+) [RHEA:14109]
